EMBL GEMs Acetobacter pasteurianus subsp ascendens LMG 1590: Pentose phosphate pathway
Organism: Acetobacter pasteurianus subsp ascendens LMG 1590
9 reactions and 9 genes.
The model file names no subsystems; reactions are grouped by the subsystem or pathway that their identifiers have in BiGG, VMH, KEGG or MetaCyc, so a group may be only a fragment of its pathway.

1. Beta-D-Glucose-6-phosphate NADP+ 1-oxoreductase (G6PBDH), EC 1.1.1.49
   NADP+ + Beta D glucose 6 phosphate -> 6-phospho-D-glucono-1,5-lactone + H+ + NADPH  (cytosol)
   Genes: WP_082246786.1

2. Glucose 6-phosphate dehydrogenase (G6PDH2r), EC 1.1.1.49
   D-Glucose 6-phosphate + NADP+ <-> 6-phospho-D-glucono-1,5-lactone + H+ + NADPH  (cytosol)
   Genes: WP_082246786.1

3. 6-phosphogluconolactonase (PGL), EC 3.1.1.31
   6-phospho-D-glucono-1,5-lactone + H2O -> 6-Phospho-D-gluconate + H+  (cytosol)
   Genes: WP_070322597.1 or WP_070322972.1

4. Phosphogluconate dehydrogenase (GND), EC 1.1.1.44
   6-Phospho-D-gluconate + NADP+ -> CO2 + NADPH + D-Ribulose 5-phosphate  (cytosol)
   Genes: WP_070322598.1

5. Ribulose 5-phosphate 3-epimerase (RPE), EC 5.1.3.1
   D-Ribulose 5-phosphate <-> D-Xylulose 5-phosphate  (cytosol)
   Genes: WP_019089995.1

6. Transketolase (TKT1), EC 2.2.1.1
   Alpha-D-Ribose 5-phosphate + D-Xylulose 5-phosphate <-> Glyceraldehyde 3-phosphate + Sedoheptulose 7-phosphate  (cytosol)
   Genes: WP_070322600.1 or WP_070323955.1

7. Transaldolase (TALA), EC 2.2.1.2
   Glyceraldehyde 3-phosphate + Sedoheptulose 7-phosphate <-> D-Erythrose 4-phosphate + D-Fructose 6-phosphate  (cytosol)
   Genes: WP_070322599.1

8. Transketolase (TKT2), EC 2.2.1.1
   D-Erythrose 4-phosphate + D-Xylulose 5-phosphate <-> D-Fructose 6-phosphate + Glyceraldehyde 3-phosphate  (cytosol)
   Genes: WP_070322600.1 or WP_070323955.1

9. Ribose-5-phosphate isomerase (RPI), EC 5.3.1.6
   Alpha-D-Ribose 5-phosphate <-> D-Ribulose 5-phosphate  (cytosol)
   Genes: WP_070322596.1